Reactions with no subsystem in unclassified Candidatus Gastranaerophilales (metagenomic species pangenome msp_1390) (part 1 of 2)
Subsystem of Gut microbiome atlas model msp_1390, a genome-scale metabolic model of unclassified Candidatus Gastranaerophilales (metagenomic species pangenome msp_1390). It holds 382 reactions.

reaction | equation | compartment | EC | gene rule | PMID
rxn00067: CoA:NAD+ oxidoreductase | NADH + H+ + CoA-disulfide -> NAD + 2 CoA | cytosol | 1.8.1.14 | - | -
rxn00106: Triphosphate phosphohydrolase | Phosphate + PPi -> H2O + Triphosphate | cytosol | 3.6.1.25, 3.6.1.1 | - | -
rxn10052: adenylate kinase (Inorganic triphosphate) | AMP + H+ + Triphosphate <-> ADP + PPi | cytosol | 2.7.4.3 | - | -
rxn00137: Adenosine 3',5'-bisphosphate 3'(2')-phosphohydrolase | H2O + Adenosine 3-5-bisphosphate -> Phosphate + AMP + H+ | cytosol | 3.1.3.7 | - | -
rxn00558: D-Glucose-6-phosphate ketol-isomerase | D-glucose-6-phosphate <-> D-fructose-6-phosphate | cytosol | 5.3.1.9 | - | -
rxn00551: Pyrophosphate:D-fructose-6-phosphate 1-phosphotransferase | PPi + D-fructose-6-phosphate -> Phosphate + H+ + D-fructose-1,6-bisphosphate | cytosol | 2.7.1.90 | - | -
rxn00559: D-Mannose-6-phosphate ketol-isomerase | D-mannose-6-phosphate <-> D-fructose-6-phosphate | cytosol | 5.3.1.8 | - | -
rxn00796: Dethiobiotin:sulfur sulfurtransferase | 2 S + Dethiobiotin -> BIOT + H2S | cytosol | 2.8.1.6 | - | -
rxn06726: Biotin:apo-[acetyl-CoA:carbondioxide ligase (ADP-forming)] ligase | ATP + H+ + BIOT + Apo-[acetyl-CoA carboxylase] -> PPi + AMP + Holo-[acetyl-CoA carboxylase] | cytosol | 6.3.4.15 | - | -
rxn07581: protein N6-(octanoyl)lysine:sulfur sulfurtransferase | 2 S-Adenosyl-L-methionine + 2 H2S + Protein N6-(octanoyl)lysine -> 2 L-Methionine + 2 5'-Deoxyadenosine + Protein N6-(lipoyl)lysine | cytosol | 2.8.1.8 | - | -
rxn06768: Formate acetyltransferase-glycine | S-Adenosyl-L-methionine + Dihydroflavodoxin + [Formate C-acetyltransferase]-glycine <-> L-Methionine + 5'-Deoxyadenosine + Flavodoxin semiquinone + [Formate C-acetyltransferase]-glycin-2-yl radical | cytosol | 1.97.1.4 | - | -
Biomass_Bacteria | 54.613 H2O + 59.98 ATP + 0.001787 NAD + 4.5e-05 NADH + 0.000335 NADPH + 0.000112 NADP + 0.000168 CoA + 0.01128 NH3 + 0.000223 FAD + 0.000223 Pyridoxal phosphate + 0.000223 S-Adenosyl-L-methionine + 0.000279 Acetyl-CoA + 0.2557 L-Glutamate + 0.000223 Heme + 0.003008 Mn2+ + 0.5953 Glycine + 0.003008 Zn2+ + 0.4991 L-Alanine + 0.2091 GTP + 0.3334 L-Lysine + 0.2342 L-Aspartate + 0.000223 GSH + 0.00376 Sulfate + 0.2874 L-Arginine + 0.1298 CTP + 0.2557 L-Glutamine + 0.2097 L-Serine + 0.000223 TPP + 0.003008 Cu2+ + 0.1493 L-Methionine + 0.1401 UTP + 0.004512 Ca2+ + 0.05523 L-Tryptophan + 0.18 L-Phenylalanine + 0.134 L-Tyrosine + 3.1e-05 Malonyl-CoA + 9.8e-05 Succinyl-CoA + 0.08899 L-Cysteine + 0.000223 Tetrahydrofolate + 0.004512 Cl- + 0.4378 L-Leucine + 0.02481 dATP + 0.03327 Putrescine + 0.0921 L-Histidine + 0.000223 5-10-Methylenetetrahydrofolate + 0.2148 L-Proline + 0.2342 L-Asparagine + 0.003008 Co2+ + 0.4119 L-Valine + 0.2465 L-Threonine + 0.000223 10-Formyltetrahydrofolate + 0.000223 Chorismate + 0.000223 Riboflavin + 0.02561 dGTP + 0.007519 Mg + 0.006744 Spermidine + 0.2823 L-Isoleucine + 0.000223 5-Methyltetrahydrofolate + 0.02561 dCTP + 0.02481 TTP + 0.000223 Siroheme + 5.5e-05 Bactoprenyl diphosphate + 0.006767 Fe2+ + 0.006767 fe3 + 0.001345 two linked disacharide tripeptide murein units (uncrosslinked, middle of chain) + 0.000605 two disacharide linked murein units, tripeptide crosslinked tetrapeptide (A2pm->D-ala) (middle of chain) + 0.005381 two linked disacharide tetrapeptide murein units (uncrosslinked, middle of chain) + 0.005448 two disacharide linked murein units, tetrapeptide corsslinked tetrapeptide (A2pm->D-ala) (middle of chain) + 0.000673 three disacharide linked murein units (tetrapeptide crosslinked tetrapeptide (A2pm->D-ala) & tetrapeptide corsslinked tetrapeptide (A2pm->D-ala)) (middle of chain) -> 59.81 ADP + 58.8062 Phosphate + 0.7498 PPi + 59.81 H+ + Biomass | cytosol | - | - | -
rxn00955: S-(5-deoxy-D-ribos-5-yl)-L-homocysteine homocysteine-lyase | H2O + S-Ribosylhomocysteine -> D-Ribose + Homocysteine | cytosol | 4.4.1.21 | - | -
rxn01020: Carbamoyl-phosphate:putrescine carbamoyltransferase | Putrescine + Carbamoylphosphate -> Phosphate + 2 H+ + N-Carbamoylputrescine | cytosol | 2.1.3.6 | - | -
rxn01133: Acetyl-CoA:maltose O-acetyltransferase | Acetyl-CoA + Maltose -> CoA + Acetyl-maltose | cytosol | 2.3.1.79 | - | -
rxn01210: 10-Formyltetrahydrofolate:L-glutamate ligase (ADP-forming) | ATP + L-Glutamate + 10-Formyltetrahydrofolate -> ADP + Phosphate + H+ + 10-Formyl-THF-L-glutamate | cytosol | 6.3.2.12, 6.3.2.17 | - | -
rxn06882: 10-Formyltetrahydrofolyl L-glutamate:L-glutamate gamma-ligase | ATP + L-Glutamate + 10-Formyl-THF-L-glutamate -> ADP + Phosphate + H+ + 10-Formyl-THF-polyglutamate | cytosol | 6.3.2.17 | - | -
rxn01562: Pyrimidine-5'-nucleotide phosphoribo(deoxyribo)hydrolase | H2O + Pyrimidine 5'-nucleotide -> 3 H+ + ribose-5-phosphate + Pyrimidine | cytosol | 3.2.2.10 | - | -
rxn04678: D-Sedoheptulose-7-phosphate:thiamin diphosphate | TPP + Sedoheptulose7-phosphate <-> ribose-5-phosphate + 2-(1,2-Dihydroxyethyl)-TPP | cytosol | 2.2.1.1 | - | -
rxn04676: D-xylulose-5-phosphate:thiamin diphosphate | TPP + D-Xylulose5-phosphate <-> Glyceraldehyde3-phosphate + 2-(1,2-Dihydroxyethyl)-TPP | cytosol | 2.2.1.1, 2.2.1.3 | - | -
rxn01684: Purine nucleoside:orthophosphate ribosyltransferase | Phosphate + H+ + Nebularine <-> Purine + Ribose 1-phosphate | cytosol | 2.4.2.1 | - | -
rxn01982: 2-Acyl-sn-glycero-3-phosphocholine acylhydrolase | H2O + 3-Lysolecithin -> Carboxylic acid + H+ + Glycerophosphocholine | cytosol | 3.1.1.5 | - | -
rxn02106: 2-Propyn-1-al:NAD+ oxidoreductase | H2O + NAD + 2-Propyn-1-al -> NADH + 2 H+ + Propynoate | cytosol | 1.2.1.3 | - | -
rxn02138: dTDPglucose 4-epimerase | dTDPglucose <-> dTDP-galactose | cytosol | 5.1.3.2 | - | -
rxn02187: 2-Acetolactate methylmutase | 2-Oxo-3-hydroxyisovalerate -> ALCTT | cytosol | 5.4.99.3, 1.1.1.86 | - | -
rxn02185: 2-Acetolactate pyruvate-lyase (carboxylating) | TPP + ALCTT <-> Pyruvate + 2-Hydroxyethyl-ThPP | cytosol | 2.2.1.6 | - | -
rxn01242: pyruvate:[dihydrolipoyllysine-residue | Pyruvate + H+ + Lipoamide -> CO2 + S-Acetyldihydrolipoamide | cytosol | 1.2.4.1 | - | -
rxn90004 | Pyruvate + dCTP <-> Phosphoenolpyruvate + dCDP | cytosol | 2.7.1.40 | - | -
rxn00411: CTP:pyruvate O2-phosphotransferase | Phosphoenolpyruvate + CDP -> Pyruvate + CTP | cytosol | 2.7.1.40 | - | -
rxn90005 | Pyruvate + TTP <-> Phosphoenolpyruvate + dTDP | cytosol | 2.7.1.40 | - | -
rxn00460: UTP:pyruvate O2-phosphotransferase | UDP + Phosphoenolpyruvate -> Pyruvate + UTP | cytosol | 2.7.1.40 | - | -
rxn09486: UDP-N-acetylglucosamine diphosphorylase | UTP + N-Acetyl-D-glucosamine1-phosphate <-> PPi + UDP-N-acetyl-D-galactosamine | cytosol | 2.7.7.23 | - | -
rxn09340: UDP-N-acetyl-D-galactosamine pyrophosphohydrolase (periplasm) | H2O + UDP-N-acetyl-D-galactosamine -> UMP + N-Acetyl-D-galactosamine 1-phosphate | cytosol | 3.6.1.45 | - | -
rxn08035: N-acetyl-D-galactosamine 1-phosphatase (periplasm) | H2O + N-Acetyl-D-galactosamine 1-phosphate -> Phosphate + H+ + N-Acetyl-D-chondrosamine | cytosol | 3.1.3.10 | - | -
rxn00517: ITP:pyruvate O2-phosphotransferase | Phosphoenolpyruvate + IDP -> Pyruvate + ITP | cytosol | 2.7.1.40 | - | -
rxn08067: adentylate kinase (ITP) | AMP + ITP <-> ADP + IDP | cytosol | 2.7.4.3 | - | -
rxn01892: CTP:N-acylneuraminate cytidylyltransferase | CTP + N-Acylneuraminate -> PPi + CMP-N-acylneuraminate | cytosol | 2.7.7.43 | - | -
rxn08306: CDP-diacylglycerol synthetase (n-C12:0) | CTP + 1,2-didodecanoyl-sn-glycerol 3-phosphate <-> PPi + CDP-1,2-didodecanoylglycerol | cytosol | 2.7.7.41 | - | -
rxn09108: Phosphatidylglycerol synthase (n-C12:0) | Glycerol-3-phosphate + CDP-1,2-didodecanoylglycerol <-> CMP + Phosphatidylglycerophosphate didodecanoyl | cytosol | 2.7.8.5 | - | -
rxn09205: Phosphatidylserine syntase (n-C12:0) | L-Serine + CDP-1,2-didodecanoylglycerol -> CMP + H+ + phosphatidylserine didodecanoyl | cytosol | 2.7.8.8 | - | -
rxn08307: CDP-diacylglycerol synthetase (n-C14:0) | CTP + 1,2-ditetradecanoyl-sn-glycerol 3-phosphate <-> PPi + CDP-1,2-ditetradecanoylglycerol | cytosol | 2.7.7.41 | - | -
rxn09109: Phosphatidylglycerol synthase (n-C14:0) | Glycerol-3-phosphate + CDP-1,2-ditetradecanoylglycerol <-> CMP + Phosphatidylglycerophosphate ditetradecanoyl | cytosol | 2.7.8.5 | - | -
rxn09206: Phosphatidylserine syntase (n-C14:0) | L-Serine + CDP-1,2-ditetradecanoylglycerol -> CMP + H+ + phosphatidylserine ditetradecanoyl | cytosol | 2.7.8.8 | - | -
rxn08308: CDP-diacylglycerol synthetase (n-C14:1) | CTP + 1,2-ditetradec-7-enoyl-sn-glycerol 3-phosphate <-> PPi + CDP-1,2-ditetradec-7-enoylglycerol | cytosol | 2.7.7.41 | - | -
rxn09110: Phosphatidylglycerol synthase (n-C14:1) | Glycerol-3-phosphate + CDP-1,2-ditetradec-7-enoylglycerol <-> CMP + Phosphatidylglycerophosphate ditetradec-7-enoyl | cytosol | 2.7.8.5 | - | -
rxn09207: Phosphatidylserine syntase (n-C14:1) | L-Serine + CDP-1,2-ditetradec-7-enoylglycerol -> CMP + H+ + phosphatidylserine ditetradec-7-enoyl | cytosol | 2.7.8.8 | - | -
rxn08309: CDP-diacylglycerol synthetase (n-C16:0) | CTP + 1,2-dihexadecanoyl-sn-glycerol 3-phosphate <-> PPi + CDP-1,2-dihexadecanoylglycerol | cytosol | 2.7.7.41 | - | -
rxn09111: Phosphatidylglycerol synthase (n-C16:0) | Glycerol-3-phosphate + CDP-1,2-dihexadecanoylglycerol -> CMP + Phosphatidylglycerophosphate dihexadecanoyl | cytosol | 2.7.8.5 | - | -
rxn09208: Phosphatidylserine syntase (n-C16:0) | L-Serine + CDP-1,2-dihexadecanoylglycerol -> CMP + H+ + phosphatidylserine dihexadecanoyl | cytosol | 2.7.8.8 | - | -
rxn08310: CDP-diacylglycerol synthetase (n-C16:1) | CTP + 1,2-dihexadec-9-enoyl-sn-glycerol 3-phosphate <-> PPi + CDP-1,2-dihexadec-9-enoylglycerol | cytosol | 2.7.7.41 | - | -
rxn09112: Phosphatidylglycerol synthase (n-C16:1) | Glycerol-3-phosphate + CDP-1,2-dihexadec-9-enoylglycerol <-> CMP + Phosphatidylglycerophosphate dihexadec-9-enoyl | cytosol | 2.7.8.5 | - | -
rxn09209: Phosphatidylserine syntase (n-C16:1) | L-Serine + CDP-1,2-dihexadec-9-enoylglycerol -> CMP + H+ + phosphatidylserine dihexadec-9-enoyl | cytosol | 2.7.8.8 | - | -
rxn08311: CDP-diacylglycerol synthetase (n-C18:0) | CTP + 1,2-dioctadecanoyl-sn-glycerol 3-phosphate <-> PPi + CDP-1,2-dioctadecanoylglycerol | cytosol | 2.7.7.41 | - | -
rxn09113: Phosphatidylglycerol synthase (n-C18:0) | Glycerol-3-phosphate + CDP-1,2-dioctadecanoylglycerol <-> CMP + Phosphatidylglycerophosphate dioctadecanoyl | cytosol | 2.7.8.5 | - | -
rxn09210: Phosphatidylserine syntase (n-C18:0) | L-Serine + CDP-1,2-dioctadecanoylglycerol -> CMP + H+ + phosphatidylserine dioctadecanoyl | cytosol | 2.7.8.8 | - | -
rxn08312: CDP-diacylglycerol synthetase (n-C18:1) | CTP + 1,2-dioctadec-11-enoyl-sn-glycerol 3-phosphate <-> PPi + CDP-1,2-dioctadec-11-enoylglycerol | cytosol | 2.7.7.41 | - | -
rxn09114: Phosphatidylglycerol synthase (n-C18:1) | Glycerol-3-phosphate + CDP-1,2-dioctadec-11-enoylglycerol <-> CMP + Phosphatidylglycerophosphate dioctadec-11-enoyl | cytosol | 2.7.8.5 | - | -
rxn09211: Phosphatidylserine syntase (n-C18:1) | L-Serine + CDP-1,2-dioctadec-11-enoylglycerol -> CMP + H+ + phosphatidylserine dioctadec-11-enoyl | cytosol | 2.7.8.8 | - | -
rxn09237: ribonucleoside-triphosphate reductase (CTP) (flavodoxin) | CTP + flavodoxin (reduced) <-> H2O + dCTP + flavodoxin (oxidized) | cytosol | - | - | -
rxn08519: flavodoxin reductase (NADPH) | NADPH + H+ + flavodoxin (oxidized) <-> NADP + flavodoxin (reduced) | cytosol | 1.18.1.2 | - | -
rxn09235: ribonucleoside-triphosphate reductase (ATP) (flavodoxin) | ATP + flavodoxin (reduced) <-> H2O + dATP + flavodoxin (oxidized) | cytosol | - | - | -
rxn09616: mevalonate kinase (ctp) | CTP + Mevalonic acid -> CDP + 5-phosphomevalonate | cytosol | 2.7.1.36 | - | -
rxn10003: phosphopantothenate-cysteine ligase | CTP + L-Cysteine + 4-phosphopantothenate -> Phosphate + H+ + CDP + (R)-4'-Phosphopantothenoyl-L-cysteine | cytosol | 6.3.2.5 | - | -
rxn10220: isoheptadecanoyl-phosphatidate cytidylyltransferase | CTP + 1,2-diisoheptadecanoyl-sn-glycerol 3-phosphate <-> PPi + CDP-1,2-diisoheptadecanoylglycerol | cytosol | 2.7.7.41 | - | -
rxn10226: isoheptadecanoyl-CDPdiacylglycerol-serine O-phosphatidyltransferase | L-Serine + CDP-1,2-diisoheptadecanoylglycerol -> CMP + H+ + Diisoheptadecanoylphosphatidylserine | cytosol | 2.7.8.8 | - | -
rxn10259: isoheptadecanoyl-CDPdiacylglycerol:sn-glycerol-3-phosphate 3-phosphatidyltransferase | Glycerol-3-phosphate + CDP-1,2-diisoheptadecanoylglycerol -> CMP + Diisoheptadecanoylphosphatidylglycerophosphate | cytosol | 2.7.8.5 | - | -
rxn10221: anteisoheptadecanoyl-phosphatidate cytidylyltransferase | CTP + 1,2-dianteisoheptadecanoyl-sn-glycerol 3-phosphate <-> PPi + CDP-1,2-dianteisoheptadecanoylglycerol | cytosol | 2.7.7.41 | - | -
rxn10227: anteisoheptadecanoyl-CDPdiacylglycerol-serine O-phosphatidyltransferase | L-Serine + CDP-1,2-dianteisoheptadecanoylglycerol -> CMP + H+ + Dianteisoheptadecanoylphosphatidylserine | cytosol | 2.7.8.8 | - | -
rxn10260: anteisoheptadecanoyl-CDPdiacylglycerol:sn-glycerol-3-phosphate 3-phosphatidyltransferase | Glycerol-3-phosphate + CDP-1,2-dianteisoheptadecanoylglycerol -> CMP + Dianteisoheptadecanoylphosphatidylglycerophosphate | cytosol | 2.7.8.5 | - | -
rxn10222: isotetradecanoyl-phosphatidate cytidylyltransferase | CTP + 1,2-diisotetradecanoyl-sn-glycerol 3-phosphate <-> PPi + CDP-1,2-diisotetradecanoylglycerol | cytosol | 2.7.7.41 | - | -
rxn10228: isotetradecanoyl-CDPdiacylglycerol-serine O-phosphatidyltransferase | L-Serine + CDP-1,2-diisotetradecanoylglycerol -> CMP + H+ + Diisotetradecanoylphosphatidylserine | cytosol | 2.7.8.8 | - | -
rxn10261: isotetradecanoyl-CDPdiacylglycerol:sn-glycerol-3-phosphate 3-phosphatidyltransferase | Glycerol-3-phosphate + CDP-1,2-diisotetradecanoylglycerol -> CMP + Diisotetradecanoylphosphatidylglycerophosphate | cytosol | 2.7.8.5 | - | -
rxn10223: isopentadecanoyl-phosphatidate cytidylyltransferase | CTP + 1,2-diisopentadecanoyl-sn-glycerol 3-phosphate <-> PPi + CDP-1,2-diisopentadecanoylglycerol | cytosol | 2.7.7.41 | - | -
rxn10229: isopentadecanoyl-CDPdiacylglycerol-serine O-phosphatidyltransferase | L-Serine + CDP-1,2-diisopentadecanoylglycerol -> CMP + H+ + Diisopentadecanoylphosphatidylserine | cytosol | 2.7.8.8 | - | -
rxn10262: isopentadecanoyl-CDPdiacylglycerol:sn-glycerol-3-phosphate 3-phosphatidyltransferase | Glycerol-3-phosphate + CDP-1,2-diisopentadecanoylglycerol -> CMP + Diisopentadecanoylphosphatidylglycerophosphate | cytosol | 2.7.8.5 | - | -
rxn10224: anteisopentadecanoyl-phosphatidate cytidylyltransferase | CTP + 1,2-dianteisopentadecanoyl-sn-glycerol 3-phosphate <-> PPi + CDP-1,2-dianteisopentadecanoylglycerol | cytosol | 2.7.7.41 | - | -
rxn10230: anteisopentadecanoyl-CDPdiacylglycerol-serine O-phosphatidyltransferase | L-Serine + CDP-1,2-dianteisopentadecanoylglycerol -> CMP + H+ + Dianteisopentadecanoylphosphatidylserine | cytosol | 2.7.8.8 | - | -
rxn10263: anteisopentadecanoyl-CDPdiacylglycerol:sn-glycerol-3-phosphate 3-phosphatidyltransferase | Glycerol-3-phosphate + CDP-1,2-dianteisopentadecanoylglycerol -> CMP + Dianteisopentadecanoylphosphatidylglycerophosphate | cytosol | 2.7.8.5 | - | -
rxn10225: isohexadecanoyl-phosphatidate cytidylyltransferase | CTP + 1,2-diisohexadecanoyl-sn-glycerol 3-phosphate <-> PPi + CDP-1,2-diisohexadecanoylglycerol | cytosol | 2.7.7.41 | - | -
rxn10231: isohexadecanoyl-CDPdiacylglycerol-serine O-phosphatidyltransferase | L-Serine + CDP-1,2-diisohexadecanoylglycerol -> CMP + H+ + Diisohexadecanoylphosphatidylserine | cytosol | 2.7.8.8 | - | -
rxn10264: isohexadecanoyl-CDPdiacylglycerol:sn-glycerol-3-phosphate 3-phosphatidyltransferase | Glycerol-3-phosphate + CDP-1,2-diisohexadecanoylglycerol -> CMP + Diisohexadecanoylphosphatidylglycerophosphate | cytosol | 2.7.8.5 | - | -
rxn03194: (S)-2-Aceto-2-hydroxybutanoate pyruvate-lyase (carboxylating) | 2-Oxobutyrate + 2-Hydroxyethyl-ThPP -> TPP + 2-Aceto-2-hydroxybutanoate | cytosol | 2.2.1.6 | - | -
rxn02195: 3'-Ribonucleotide phosphohydrolase | H2O + 3'-Ribonucleotide -> Phosphate + H+ + Ribonucleoside | cytosol | 3.1.3.6 | - | -
rxn02454: Nucleoside-2',3'-cyclic-phosphate 3'-nucleotidohydrolase | H2O + 2',3'-Cyclic nucleotide -> Nucleoside 3'-phosphate | cytosol | 3.1.4.16 | - | -
rxn02495: beta-D-Galactosyl-1,4-beta-D-glucosylceramide | H2O + GA2 -> N-Acetyl-D-chondrosamine + LacCer | cytosol | 3.2.1.52 | - | -
rxn02776: S-Adenosyl-L-methionine:uroporphyrin-III C-methyltransferase | 2 S-Adenosyl-L-methionine + 2 H+ + Uroporphyrin III <-> 2 S-Adenosyl-homocysteine + Sirohydrochlorin | cytosol | 2.1.1.107 | - | -
rxn09557: uroporphyrinogen methyltransferase | 2 S-Adenosyl-L-methionine + UroporphyrinogenIII <-> 2 S-Adenosyl-homocysteine + 4 H+ + Sirohydrochlorin | cytosol | 2.1.1.107 | - | -
rxn12221: sirohydrochlorin ferrochelatase | Fe2+ + Sirohydrochlorin <-> 2 H+ + Siroheme | cytosol | - | - | -
rxn02875: N-Acetylmuramoyl-Ala amidohydrolase | H2O + N-Acetylmuramoyl-Ala <-> L-Alanine + N-Acetyl-D-muramoate | cytosol | 3.5.1.28 | - | -
rxn14346: N-Acetylmuramoyl-Ala amidohydrolase | H2O + N-Acetylmuramoyl-Ala <-> L-Alanine + N-Acetylmuramate | cytosol | 3.5.1.28 | - | -
rxn02922: Trihexosylceramide N-acetylhexosaminohydrolase | H2O + Globoside -> N-Acetyl-D-chondrosamine + Trihexosylceramide | cytosol | 3.2.1.52 | - | -
rxn02936: 3-Phospho-D-erythronate hydro-lyase | 3-Phospho-D-erythronate <-> H2O + Phosphoenol-4-deoxy-3-tetrulosonate | cytosol | 4.2.1.11 | - | -
rxn02990: (S)-4-Amino-5-oxopentanoate:NADP+ 5-oxidoreductase | NADP + Phosphate + L-Glutamate1-semialdehyde <-> NADPH + L-Glutamyl 1-phosphate | cytosol | 1.2.1.41 | - | -
rxn03102: 1-(1-Alkenyl)-sn-glycero-3-phosphocholine acylhydrolase | H2O + 1-Alkenylglycerophosphocholine -> H+ + Glycerophosphocholine + Alkenate | cytosol | 3.1.1.5 | - | -
rxn03269: dTDP-6-deoxy-L-mannose:NADP+ 4-oxidoreductase | NADPH + H+ + GDP-4-oxo-L-rhamnose -> NADP + GDP-L-rhamnose | cytosol | 1.1.1.133 | - | -
rxn03282 | NAD + 5beta-Cholestane-3alpha,7alpha,26-triol <-> NADH + H+ + 3alpha,7alpha-Dihydroxy-5beta-cholestan-26-al | cytosol | 1.1.1.1 | - | -
rxn03106: 3alpha,7alpha-Dihydroxy-5beta-cholestan-26-al:NAD+ oxidoreductase | H2O + NAD + 3alpha,7alpha-Dihydroxy-5beta-cholestan-26-al -> NADH + 2 H+ + 3alpha,7alpha-Dihydroxy-5beta-cholestanate | cytosol | 1.2.1.3 | - | -
rxn03374: Selenocystathionine Lysteine-lyase (deaminating) | H2O + Selenocystathionine <-> NH3 + 2-Oxobutyrate + Selenocysteine | cytosol | 4.4.1.1 | - | -
rxn03378: Se-Adenosylselenohomocysteine hydrolase | H2O + Se-Adenosylselenohomocysteine <-> Adenosine + Selenohomocysteine | cytosol | 3.3.1.1 | - | -
rxn03405: UDP-N-acetylglucosamine-N-acetylmuramyl-(pentapeptide)pyrophosphoryl-undecaprenol N-acetylglucosamine transferase | UDP-N-acetylglucosamine + N-acetylmuramoyl-L-alanyl-D-glutamyl-L-lysyl-D-alanyl-D-alanine-diphosphoundecaprenol <-> UDP + Undecaprenyl-diphospho-N-acetylmuramoyl-(N-acetylglucosamine)-L-alanyl-D-glutamyl-L-lysyl-D-alanyl-D-alanine | cytosol | 2.4.1.227 | - | -
rxn03406: Undecaprenyl-diphospho-N-acetylmuramoyl-(N-acetylglucosamine)- | ATP + NH3 + Undecaprenyl-diphospho-N-acetylmuramoyl-(N-acetylglucosamine)-L-alanyl-D-glutamyl-L-lysyl-D-alanyl-D-alanine -> ADP + Phosphate + H+ + Undecaprenyl-diphospho-N-acetylmuramoyl-(N-acetylglucosamine)-L-alanyl-D-glutaminyl-L-lysyl-D-alanyl-D-alanine | cytosol | 6.3.1.2 | - | -
rxn03409: Undecaprenyl-diphospho-N-acetylmuramoyl-(N-acetylglucosamine)- | ATP + NH3 + Undecaprenyl-diphospho-N-acetylmuramoyl--N-acetylglucosamine-L-ala-D-glu-meso-2-6-diaminopimeloyl-D-ala-D-ala -> ADP + Phosphate + H+ + Undecaprenyl-diphospho-N-acetylmuramoyl-(N-acetylglucosamine)-L-alanyl-D-glutaminyl-meso-2,6-diaminopimeloyl-D-alanyl-D-alanine | cytosol | 6.3.1.2 | - | -
rxn03548 | trans-3-Chloro-2-propene-1-ol -> 2 H+ + 3-Chloroallyl aldehyde | cytosol | 1.1.1.1 | - | -
rxn03553: ADPglucose:sn-glycerol-3-phosphate 2-beta-D-glucosyltransferase | H2O + 3-Chloroallyl aldehyde -> 3 H+ + cis-3-Chloroacrylic acid | cytosol | 1.2.1.3 | - | -
rxn03549 | cis-3-Chloro-2-propene-1-ol -> 2 H+ + 3-Chloroallyl aldehyde | cytosol | 1.1.1.1 | - | -
rxn03891: trans-hexaprenyltranstransferase | Isopentenyldiphosphate + all-trans-Hexaprenyl diphosphate -> PPi + all-trans-Heptaprenyl diphosphate | cytosol | 2.5.1.30 | - | -
rxn12008 | Isopentenyldiphosphate + all-trans-Heptaprenyl diphosphate -> PPi + Farnesylfarnesylgeraniol | cytosol | 2.5.1.- | - | -
rxn05028: (E)-octaprenyl-diphosphate:isopentenyl-diphosphate | Isopentenyldiphosphate + Farnesylfarnesylgeraniol -> PPi + Solanesyl diphosphate | cytosol | 2.5.1.11 | - | -
rxn14012: (E)-nonaprenyl-diphosphate:isopentenyl-diphosphatenonaprenyltranstransferase | Isopentenyldiphosphate + Solanesyl diphosphate -> PPi + all trans Decaprenyl diphosphate | cytosol | 2.5.1.- | - | -
rxn05030: di-trans,poly-cis-decaprenyl-diphosphate:isopentenyl-diphosphate | Isopentenyldiphosphate + all trans Decaprenyl diphosphate -> PPi + Bactoprenyl diphosphate | cytosol | 2.5.1.31 | - | -
rxn08958: murein polymerizing transglycosylase 2 (three linked units) | Undecaprenyl-diphospho-N-acetylmuramoyl--N-acetylglucosamine-L-ala-D-glu-meso-2-6-diaminopimeloyl-D-ala-D-ala + two linked disacharide pentapeptide murein units (uncrosslinked, middle of chain) <-> Bactoprenyl diphosphate + three linked disacharide pentapeptide murein units (uncrosslinked, middle of chain) | cytosol | - | - | -
rxn08889: murein crosslinking transpeptidase 1A:(A2pm->D-ala) (periplasm) | three linked disacharide pentapeptide murein units (uncrosslinked, middle of chain) <-> 2 D-Alanine + three disacharide linked murein units (pentapeptide crosslinked tetrapeptide (A2pm->D-ala) tetrapeptide corsslinked tetrapeptide (A2pm->D-ala)) (middle of chain) | cytosol | - | - | -
rxn08890: murein D,D-carboxypeptidase (murein5px4p) (periplasm) | H2O + two disacharide linked murein units, pentapeptide crosslinked tetrapeptide (A2pm->D-ala) (middle of chain) <-> D-Alanine + two disacharide linked murein units, tetrapeptide corsslinked tetrapeptide (A2pm->D-ala) (middle of chain) | cytosol | 3.4.16.4 | - | -
rxn08891: murein D,D-carboxypeptidase (murein5px4px4p) (periplasm) | H2O + three disacharide linked murein units (pentapeptide crosslinked tetrapeptide (A2pm->D-ala) tetrapeptide corsslinked tetrapeptide (A2pm->D-ala)) (middle of chain) <-> D-Alanine + three disacharide linked murein units (tetrapeptide crosslinked tetrapeptide (A2pm->D-ala) & tetrapeptide corsslinked tetrapeptide (A2pm->D-ala)) (middle of chain) | cytosol | 3.4.16.4 | - | -
rxn08892: murein D,D-carboxypeptidase (murein5p5p) (periplasm) | H2O + two linked disacharide pentapeptide murein units (uncrosslinked, middle of chain) <-> D-Alanine + two linked disacharide pentapeptide and tetrapeptide murein units (uncrosslinked, middle of chain) | cytosol | 3.4.16.4 | - | -
rxn08893: murein D,D-carboxypeptidase (murein5p4p) (periplasm) | H2O + two linked disacharide pentapeptide and tetrapeptide murein units (uncrosslinked, middle of chain) <-> D-Alanine + two linked disacharide tetrapeptide murein units (uncrosslinked, middle of chain) | cytosol | 3.4.16.4 | - | -
rxn08894: murein D,D-carboxypeptidase (murein5p3p) (periplasm) | H2O + two linked disacharide pentapeptide and tripeptide murein units (uncrosslinked, middle of chain) <-> D-Alanine + two linked disacharide tetrapeptide and tripeptide murein units (uncrosslinked, middle of chain) | cytosol | 3.4.16.4 | - | -
rxn08927: murein L,D-carboxypeptidase (murein4p4p) (periplasm) | H2O + two linked disacharide tetrapeptide murein units (uncrosslinked, middle of chain) <-> D-Alanine + two linked disacharide tetrapeptide and tripeptide murein units (uncrosslinked, middle of chain) | cytosol | 3.4.17.13 | - | -
rxn08929: murein L,D-carboxypeptidase (murein4p3p) (periplasm) | H2O + two linked disacharide tetrapeptide and tripeptide murein units (uncrosslinked, middle of chain) <-> D-Alanine + two linked disacharide tripeptide murein units (uncrosslinked, middle of chain) | cytosol | 3.4.17.13 | - | -
rxn08897: murein D,D-endopeptidase (murein5px4p) (periplasm) | H2O + two disacharide linked murein units, pentapeptide crosslinked tetrapeptide (A2pm->D-ala) (middle of chain) <-> two linked disacharide pentapeptide and tetrapeptide murein units (uncrosslinked, middle of chain) | cytosol | - | - | -
rxn04866 | NADPH + H+ + GDP-4-keto-6-L-deoxygalactose -> NADP + GDP-L-fucose | cytosol | 1.1.1.271 | - | -
rxn04943: L-iditol:NAD+ 2-oxidoreductase | NADH + H+ + L-Sorbose -> NAD + L-Iditol | cytosol | 1.1.1.14 | - | -
rxn04960: CoA:NADP+ oxidoreductase | NADPH + H+ + CoA-disulfide -> NADP + 2 CoA | cytosol | 1.8.1.14 | - | -
rxn05050: 5'-ribonucleotide phosphohydrolase | H2O + 5'-Ribonucleotide -> Phosphate + H+ + Ribonucleoside | cytosol | 3.1.3.5 | - | -
rxn05733: cysteine synthase (Thiosulfate) | H2S2O3 + O-Acetyl-L-serine + trdrd -> Acetate + Sulfite + L-Cysteine + trdox | cytosol | 4.2.99.8, 2.5.1.47, 2.5.1.49 | - | -
rxn09631: thiazole phosphate synthesis (xylulose 5-phosphate), yeast-specific | Glycine + H+ + L-Cysteine + D-Xylulose5-phosphate + O-Acetyl-L-homoserine -> 3 H2O + CO2 + NH3 + Pyruvate + Acetate + GABA + 4-Methyl-5--2-phosphoethyl-thiazole | cytosol | - | - | -
rxn05762: Chloride:hydrogen-peroxide oxidoreductase | H2O2 + 2 Cl- + 2 RH <-> 2 H2O + 2 RCl | cytosol | 1.11.1.10 | - | -
rxn13963: chloride:hydrogen-peroxide oxidoreductase | H2O2 + Cl- + RH <-> 2 H2O + RCl | cytosol | 1.11.1.10 | - | -
rxn05853: Aldehyde:NAD+ oxidoreductase | H2O + NAD + RCHO -> NADH + Carboxylic acid + 2 H+ | cytosol | 1.2.1.3 | - | -
rxn05872: Secondary_alcohol:NAD+ oxidoreductase | NADH + H+ + Ketone -> NAD + Secondary alcohol | cytosol | 1.1.1.1 | - | -
rxn05927: Dethiobiotin:sulfur sulfurtransferase | 2 S-Adenosyl-L-methionine + S + Dethiobiotin -> 2 L-Methionine + BIOT + 2 5'-Deoxyadenosine | cytosol | 2.8.1.6 | - | -
rxn05962: 2-Lysophosphatidylcholine acylhydrolase | 2 H2O + Lecithin -> 2 Carboxylic acid + 2 H+ + Glycerophosphocholine | cytosol | 3.1.1.5 | - | -
rxn05979: (S)-2-Hydroxy-acid:oxygen 2-oxidoreductase | O2 + (S)-2-Hydroxyacid -> H2O2 + 2-Oxo acid | cytosol | 1.1.3.15 | - | -
rxn05778 | NADH + NH3 + 2-Oxo acid -> H2O + NAD + alpha-Amino acid | cytosol | 1.4.1.1, 1.4.1.2, 1.4.1.3, 1.4.1.4, 1.4.1.5, 1.4.1.7, 1.4.1.8, 1.4.1.9, 1.4.1.10, 1.4.1.12, 1.4.1.15, 1.4.1.19, 1.4.1.20 | - | -
rxn05779 | NADPH + NH3 + 2-Oxo acid -> H2O + NADP + alpha-Amino acid | cytosol | 1.4.1.1, 1.4.1.2, 1.4.1.3, 1.4.1.4, 1.4.1.5, 1.4.1.7, 1.4.1.8, 1.4.1.9, 1.4.1.10, 1.4.1.12, 1.4.1.15, 1.4.1.19, 1.4.1.20 | - | -
rxn05994: acyl-[acyl-carrier-protein]:NAD+ oxidoreductase | NADH + H+ + trans-2,3-Dehydroacyl-[acyl-carrier protein] -> NAD + Acyl-[acyl-carrier protein] | cytosol | 1.3.1.9 | - | -
rxn05995: Acyl-[acyl-carrier protein]:NADP+ oxidoreductase (A-specific) | NADPH + H+ + trans-2,3-Dehydroacyl-[acyl-carrier protein] -> NADP + Acyl-[acyl-carrier protein] | cytosol | 1.3.1.10, 1.3.1.39 | - | -
rxn06108: NADH:ubiquinone oxidoreductase | NADH + H+ + Q -> NAD + QH2 | cytosol | 1.6.5.3 | - | -
rxn06182: Protein-tyrosine-phosphate phosphohydrolase | H2O + Protein tyrosine phosphate -> Phosphate + H+ + Protein tyrosine | cytosol | 3.1.3.48 | - | -
rxn06190: Acyl-CoA:beta-D-galactoside 6-acetyltransferase | Acetyl-CoA + beta-D-Galactoside -> CoA + 6-Acetyl-beta-D-galactoside | cytosol | 2.3.1.18 | - | -
rxn06285 | S-Adenosyl-L-methionine + DNA adenine -> S-Adenosyl-homocysteine + H+ + DNA 6-methylaminopurine | cytosol | 2.1.1.72 | - | -
rxn06298: tRNA-uridine uracilmutase | tRNA uridine -> tRNA pseudouridine | cytosol | 5.4.99.12 | - | -
rxn06485: tRNA-guanine:queuine tRNA-ribosyltransferase | Base Q + tRNA guanine -> H+ + Guanine + tRNA queuine | cytosol | 2.4.2.29 | - | -
rxn06489: Monoamide of a dicarboxylic acid amidohydrolase | H2O + Monoamide of a dicarboxylic acid -> NH3 + Dicarboxylate | cytosol | 3.5.1.3 | - | -
rxn06584: S-(2-Hydroxyacyl)glutathione hydrolase | H2O + S-(2-Hydroxyacyl)glutathione -> GSH + 2-Hydroxy carboxylate | cytosol | 3.1.2.6 | - | -
rxn06614: S-Adenosyl-L-methionine:protein-L-isoaspartate O-methyltransferase | S-Adenosyl-L-methionine + Protein L-isoaspartate -> S-Adenosyl-homocysteine + Protein L-isoaspartate methyl ester | cytosol | 2.1.1.77 | - | -
rxn06624: Aminoacyl-tRNA aminoacylhydrolase | H2O + N-Substituted aminoacyl-tRNA -> H+ + tRNA + N-Substituted amino acid | cytosol | 3.1.1.29 | - | -
rxn06641: 2'-Deoxyribonucleoside diphosphate:oxidized-thioredoxin | trdrd + Ribonucleoside diphosphate -> H2O + 2'-Deoxyribonucleoside diphosphate + trdox | cytosol | 1.17.4.1 | - | -
rxn06648: 2'-Deoxyribonucleoside triphosphate:oxydized-thioredoxin | Ribonucleoside triphosphate + trdrd -> H2O + 2'-Deoxyribonucleoside triphosphate + trdox | cytosol | 1.17.4.2 | - | -
rxn06889 | cis-3-Chloro-2-propene-1-ol -> 2 H+ + cis-3-Chloroallyl aldehyde | cytosol | 1.1.1.1 | - | -
rxn06947: Formyl-L-methionyl peptide amidohydrolase | H2O + Formyl-L-methionyl peptide <-> Formate + H+ + Methionyl peptide | cytosol | 3.5.1.88 | - | -
rxn06958: rubredoxin:superoxide oxidoreductase | 2 H+ + O2- + Reduced rubredoxin <-> H2O2 + Oxidized rubredoxin | cytosol | 1.15.1.2 | - | -
rxn07056 | H2O + Amide -> NH3 + Carboxylic acid | cytosol | 3.5.1.1, 3.5.1.2, 3.5.1.3, 3.5.1.4, 3.5.1.5, 3.5.1.6, 3.5.1.12, 3.5.1.19, 3.5.1.20, 3.5.1.29, 3.5.1.30, 3.5.1.35, 3.5.1.38, 3.5.1.42, 3.5.1.43, 3.5.1.44 | - | -
rxn07246: n-alkanal:NAD+ 2-oxidoreductase | NAD + n-Alkanal <-> NADH + H+ + Alk-2-enal | cytosol | 1.3.1.74 | - | -
rxn07247: n-alkanal:NADP+ 2-oxidoreductase | NADP + n-Alkanal <-> NADPH + H+ + Alk-2-enal | cytosol | 1.3.1.74 | - | -
rxn07846 | 2 GTP <-> 2 PPi + cdiGMP | cytosol | 4.6.1.- | - | -
rxn07994: 3-oxoacyl-[acyl-carrier-protein] reductase (n-C4:0) | NADPH + H+ + Acetoacetyl-ACP -> NADP + (R)-3-Hydroxyacyl-[acyl-carrier protein] | cytosol | 1.1.1.100 | - | -
rxn07997: 3-oxoacyl-[acyl-carrier-protein] synthase (n-C12:1) | H+ + Malonyl-acyl-carrierprotein- + cis-dec-3-enoyl-[acyl-carrier protein] -> CO2 + ACP + 3-oxo-cis-dodec-5-enoyl-[acyl-carrier protein] | cytosol | 2.3.1.41 | - | -
rxn08085: 1-tetradec-7-enoyl-sn-glycerol 3-phosphate O-acyltransferase (n-C14:1) | Tetradecenoyl-ACP + 1-tetradec-7-enoyl-sn-glycerol 3-phosphate <-> ACP + 1,2-ditetradec-7-enoyl-sn-glycerol 3-phosphate | cytosol | 2.3.1.51 | - | -
rxn08089: 1-octadec-7-enoyl-sn-glycerol 3-phosphate O-acyltransferase (n-C18:1) | Octadecenoyl-ACP + 1-octadec-11-enoyl-sn-glycerol 3-phosphate <-> ACP + 1,2-dioctadec-11-enoyl-sn-glycerol 3-phosphate | cytosol | 2.3.1.51 | - | -
rxn08548: glycerol-3-phosphate acyltransferase (C14:1) | Glycerol-3-phosphate + Tetradecenoyl-ACP <-> ACP + 1-tetradec-7-enoyl-sn-glycerol 3-phosphate | cytosol | 2.3.1.15 | - | -
rxn08552: glycerol-3-phosphate acyltransferase (C18:1) | Glycerol-3-phosphate + Octadecenoyl-ACP <-> ACP + 1-octadec-11-enoyl-sn-glycerol 3-phosphate | cytosol | 2.3.1.15 | - | -
rxn13666: b-ketoacyl synthetase (Iso-C13:0) | 6 NADPH + 9 H+ + 3 Malonyl-acyl-carrierprotein- + Iso-C7:0 ACP <-> 3 H2O + 6 NADP + 3 CO2 + 3 ACP + Iso-C13:0 ACP | cytosol | 2.3.1.41 | - | -
rxn13667: b-ketoacyl synthetase (Iso-C14:0) | 8 NADPH + 12 H+ + 4 Malonyl-acyl-carrierprotein- + Iso-C6:0 ACP <-> 4 H2O + 8 NADP + 4 CO2 + 4 ACP + Iso-C14:0 ACP | cytosol | 2.3.1.41 | - | -
rxn13668: b-ketoacyl synthetase (Iso-C15:0) | 8 NADPH + 12 H+ + 4 Malonyl-acyl-carrierprotein- + Iso-C7:0 ACP <-> 4 H2O + 8 NADP + 4 CO2 + 4 ACP + iso-C15:0 ACP | cytosol | 2.3.1.41 | - | -
rxn13669: b-ketoacyl synthetase (C15:0) | 10 NADPH + 15 H+ + 5 Malonyl-acyl-carrierprotein- + Fatty Acid (n-C5:0 ACP) <-> 5 H2O + 10 NADP + 5 CO2 + 5 ACP + pentadecanoyl-ACP (n-C15:0ACP) | cytosol | 2.3.1.41 | - | -
rxn13671: b-ketoacyl synthetase (Iso-C16:0) | 10 NADPH + 15 H+ + 5 Malonyl-acyl-carrierprotein- + Iso-C6:0 ACP <-> 5 H2O + 10 NADP + 5 CO2 + 5 ACP + Iso-C16:0 ACP | cytosol | 2.3.1.41 | - | -
rxn13672: b-ketoacyl synthetase (Iso-C17:0) | 10 NADPH + 15 H+ + 5 Malonyl-acyl-carrierprotein- + Iso-C7:0 ACP <-> 5 H2O + 10 NADP + 5 CO2 + 5 ACP + Iso-C17:0 ACP | cytosol | 2.3.1.41 | - | -
rxn13673: b-ketoacyl synthetase (C17:0) | 12 NADPH + 18 H+ + 6 Malonyl-acyl-carrierprotein- + Fatty Acid (n-C5:0 ACP) <-> 6 H2O + 12 NADP + 6 CO2 + 6 ACP + heptadecanoyl-ACP (n-C17:0ACP) | cytosol | 2.3.1.41 | - | -
rxn08802: Lysophospholipase L1 (2-acylglycerophosphotidate, n-C18:1) (periplasm) | H2O + 1-octadec-11-enoyl-sn-glycerol 3-phosphate -> H+ + Glycerol-3-phosphate + octadecenoate | cytosol | 3.1.1.5 | - | -
rxn05269: G3POA_BS | Glycerol-3-phosphate + 0.1 Palmitoyl-CoA + 0.03 strcoa + 0.03 Myristoyl-CoA + 0.07 fa11coa + 0.17 fa12coa + 0.01 fa1coa + 0.2 fa3coa + 0.34 fa4coa + 0.05 fa6coa <-> CoA + 0.01 1ag3p_BS | cytosol | 2.3.1.15 | - | -
rxn10410: glycerol-3-phosphate O-acyltransferase | Glycerol-3-phosphate + 0.1 Palmitoyl-CoA + 0.03 strcoa + 0.03 Myristoyl-CoA + 0.07 Iso-C17:0 CoA + 0.17 Anteiso-C17:0 CoA + 0.01 Iso-C14:0 CoA + 0.2 Iso-C15:0 CoA + 0.34 Anteiso-C15:0 CoA + 0.05 Iso-C16:0 CoA <-> CoA + 0.01 1ag3p_BS | cytosol | 2.3.1.15 | - | -
rxn08546: glycerol-3-phosphate acyltransferase (C12:0) | Glycerol-3-phosphate + Dodecanoyl-ACP -> ACP + 1-dodecanoyl-sn-glycerol 3-phosphate | cytosol | 2.3.1.15 | - | -
rxn08083: 1-tetradecanoyl-sn-glycerol 3-phosphate O-acyltransferase (n-C12:0) | Dodecanoyl-ACP + 1-dodecanoyl-sn-glycerol 3-phosphate -> ACP + 1,2-didodecanoyl-sn-glycerol 3-phosphate | cytosol | 2.3.1.51 | - | -
rxn08796: Lysophospholipase L1 (2-acylglycerophosphotidate, n-C12:0) (periplasm) | H2O + 1-dodecanoyl-sn-glycerol 3-phosphate -> H+ + Glycerol-3-phosphate + ddca | cytosol | 3.1.1.5 | - | -
rxn08547: glycerol-3-phosphate acyltransferase (C14:0) | Glycerol-3-phosphate + Myristoyl-ACP -> ACP + 1-tetradecanoyl-sn-glycerol 3-phosphate | cytosol | 2.3.1.15 | - | -
rxn08084: 1-tetradecanoyl-sn-glycerol 3-phosphate O-acyltransferase (n-C14:0) | Myristoyl-ACP + 1-tetradecanoyl-sn-glycerol 3-phosphate -> ACP + 1,2-ditetradecanoyl-sn-glycerol 3-phosphate | cytosol | 2.3.1.51 | - | -
rxn08797: Lysophospholipase L1 (2-acylglycerophosphotidate, n-C14:0) (periplasm) | H2O + 1-tetradecanoyl-sn-glycerol 3-phosphate -> H+ + Glycerol-3-phosphate + Myristic acid | cytosol | 3.1.1.5 | - | -
rxn08549: glycerol-3-phosphate acyltransferase (C16:0) | Glycerol-3-phosphate + Palmitoyl-ACP -> ACP + 1-hexadecanoyl-sn-glycerol 3-phosphate | cytosol | 2.3.1.15 | - | -
rxn08086: 1-hexadecanoyl-sn-glycerol 3-phosphate O-acyltransferase (n-C16:0) | Palmitoyl-ACP + 1-hexadecanoyl-sn-glycerol 3-phosphate -> ACP + 1,2-dihexadecanoyl-sn-glycerol 3-phosphate | cytosol | 2.3.1.51 | - | -
rxn08799: Lysophospholipase L1 (2-acylglycerophosphotidate, n-C16:0) (periplasm) | H2O + 1-hexadecanoyl-sn-glycerol 3-phosphate -> H+ + Glycerol-3-phosphate + Palmitate | cytosol | 3.1.1.5 | - | -
rxn08550: glycerol-3-phosphate acyltransferase (C16:1) | Glycerol-3-phosphate + Hexadecenoyl-ACP -> ACP + 1-hexadec-9-enoyl-sn-glycerol 3-phosphate | cytosol | 2.3.1.15 | - | -